L-Nδ-acetylornithine biosynthesis

Organism: Prunus avium
Source: SweetcherryCyc enzyme list, placed on PMN pathways by enzyme name (computationally predicted pathway/genome database)

Identifier: PWY-6922
Synonyms: L-N5-acetylornithine biosynthesis; Nδ-acetyl-L-ornithine biosynthesis; L-N-delta-acetylornithine biosynthesis; L-N-delta-acetylornithine biosynthesis; Nδ-acetyl-L-ornithine biosynthesis; L-N5-acetylornithine biosynthesis
Pathway class: L-Ornithine Biosynthesis
Evidence in the reference record: experimental
References: PMID 21917546

Summary (from the reference record of this pathway):
General Background Plants produce a number of non-standard amino acids that are not incorporated into proteins, including L-Nδ-acetylornithine [PMID 11354600, 12720365, 21917546]. Although some of these amino acids participate in primary metabolism, others may play a role in plant defense by directly causing harm to the attacking pathogen or herbivore or by making nitrogen less available to it (see refs in [PMID 21917546]). Elevated levels of L-Nδ-acetylornithine are produced in response to attack by several different insects, as well as the volatile phytohormone methyl jasmonate (MeJA) in Arabidopsis, and this compound can be detected in phloem exudates. L-Nδ-acetylornithine appears to act as a defense compound against phloem-feeding herbivores in Arabidopsis thaliana col where its effects may be both direct and indirect [PMID 21917546]. L-Nδ-acetylornithine has been detected in a number of different plants, including 25 ecotypes of Arabidopsis thaliana col. Within its larger taxonomic family, the Brassicaceae, this compound was also detected in Arabidopsis shokei, Arabidopsis suecica, Capsella rubella and Boechera stricta but it was not found in at least nine other related species that were tested including Brassica oleracea, Camelina sativa, and Thellungiella salsuginea [PMID 21917546]. However, L-Nδ-acetylornithine has been reported to exist in a number of other non-Brassicaceae plant species including Corydalis ochotensis, Asplenium nidus, Bistorta bistortoides and in the seeds of legumes such as Medicago truncatula, but its presence in other species, including several grasses, remains controversial [PMID 11809451, 21917546]. Outside of plants, L-Nδ-acetylornithine has been detected in mushrooms and in sea cucumber, but it is unclear how this non-standard amino acid is produced in these organisms. About This Pathway L-Nδ-acetylornithine can be produced from at least three different amino acids, namely, proline, arginine, and glutamate, based on radiotracer studies. It is likely that these are first transformed into the non-standard amino acid L-ornithine before they are acetylated by NATA1 [PMID 21917546]. Up-regulation of the flux through this pathway in Arabidopsis thaliana col appears to be regulated, at least in part, through changes in NATA1 transcript levels since stimuli such as MeJA and insect herbivory appear to cause increased levels of NATA1 expression followed by increased levels of L-Nδ-acetylornithine. There is evidence that L-Nδ-acetylornithine must also be broken down in Arabidopsis, but the catabolic pathway has not been uncovered to date [PMID 21917546].

Reactions in order:
1. L-glutamate + ATP => γ-L-glutamyl 5-phosphate + ADP (EC 2.7.2.11; GLUTKIN-RXN)
   enzyme: glutamate 5-kinase, encoded by PAV_SC0000955.1_G090.1.MK, PAV_CO4065321.1_G010.1.MK, PAV_SC0000554.1_G290.1.MK
2. γ-L-glutamyl 5-phosphate + NADPH + H+ => L-glutamate 5-semialdehyde + phosphate + NADP+ (EC 1.2.1.41; GLUTSEMIALDEHYDROG-RXN)
   enzyme: glutamate-5-semialdehyde dehydrogenase, encoded by PAV_SC0000955.1_G090.1.MK, PAV_CO4065321.1_G010.1.MK, PAV_SC0000554.1_G290.1.MK
3. an electron-transfer quinone + L-proline [in] => an electron-transfer quinol + H+ [in] + (S)-1-pyrroline-5-carboxylate [in] (EC 1.5.5.2; RXN-14903; location: inner membrane (sensu Gram-negative Bacteria))
   enzyme: proline dehydrogenase, encoded by PAV_SC0000051.1_G330.1.MK
4. H+ + H2O + (S)-1-pyrroline-5-carboxylate <=> L-glutamate 5-semialdehyde (SPONTPRO-RXN; spontaneous)
5. L-glutamate + L-glutamate 5-semialdehyde => L-ornithine + 2-oxoglutarate (EC 2.6.1.13; ORNITHINE-GLU-AMINOTRANSFERASE-RXN)
   enzyme: ornithine aminotransferase, encoded by PAV_SC0003135.1_G390.1.MK
   follows step 2
6. H2O + L-arginine => urea + L-ornithine (EC 3.5.3.1; ARGINASE-RXN)
   enzyme: arginase, encoded by PAV_SC0000675.1_G1060.1.BR, PAV_SC0002148.1_G090.1.MK, PAV_SC0002148.1_G120.1.MK, PAV_CO4060979.1_G010.1.MK
7. L-ornithine => L-Nδ-acetylornithine (EC 2.3.1; RXN-12667)
   no enzyme is linked to this step in the database
   follows step 5

Genes (9): PAV_SC0000955.1_G090.1.MK, PAV_CO4065321.1_G010.1.MK, PAV_SC0000554.1_G290.1.MK, PAV_SC0000051.1_G330.1.MK, DELTA-OAT, PAV_SC0000675.1_G1060.1.BR, PAV_SC0002148.1_G090.1.MK, PAV_SC0002148.1_G120.1.MK, PAV_CO4060979.1_G010.1.MK
